Organism: Alkanindiges illinoisensis. Proteins placed by automatic annotation (unreviewed entries).

Member: tRNA (guanine(46)-N(7))-methyltransferase (EC 2.1.1.33). Genes: trmB (E2B99_08480, A0A4Y7XBI9)
  guanosine(46) in tRNA + S-adenosyl-L-methionine = N(7)-methylguanosine(46) in tRNA + S-adenosyl-L-homocysteine [RHEA:42708]

Pathway: N(7)-methylguanine-tRNA biosynthesis (trna modification) in Alkanindiges illinoisensis.
